Histidine metabolism - Pseudomonas azotoformans
KEGG pathway pazo00340
Organism: Pseudomonas azotoformans (Prokaryotes > Bacteria > other Gammaproteobacteria > Pseudomonas)
Genes are placed on KEGG's reference pathway by orthology. The organism may not use every step.
Class: Metabolism > Amino acid metabolism

Histidine biosynthesis, PRPP => histidine (module M00026, complete in this genome):
Step 1: 5-Phospho-alpha-D-ribose 1-diphosphate <=> 1-(5-Phospho-D-ribosyl)-ATP. 1-(5-Phospho-D-ribosyl)-ATP + Diphosphate <=> ATP + 5-Phospho-alpha-D-ribose 1-diphosphate (R01071, EC 2.4.2.17). Catalysed by ATP phosphoribosyltransferase: hisG (AYR47_11785); ATP phosphoribosyltransferase regulatory subunit: hisZ (AYR47_09810).
Step 2: 1-(5-Phospho-D-ribosyl)-ATP => Phosphoribosyl-AMP. 1-(5-Phospho-D-ribosyl)-ATP + H2O <=> Phosphoribosyl-AMP + Diphosphate (R04035, EC 3.6.1.31). Catalysed by phosphoribosyl-ATP pyrophosphohydrolase: AYR47_09070.
Step 3: Phosphoribosyl-AMP => 5-(5-Phospho-D-ribosylaminoformimino)-1-(5-phosphoribosyl)-imidazole-4-carboxamide. Phosphoribosyl-AMP + H2O <=> 5-(5-Phospho-D-ribosylaminoformimino)-1-(5-phosphoribosyl)-imidazole-4-carboxamide (R04037, EC 3.5.4.19). Catalysed by phosphoribosyl-AMP cyclohydrolase: AYR47_06635, hisI (AYR47_09075).
Step 4: 5-(5-Phospho-D-ribosylaminoformimino)-1-(5-phosphoribosyl)-imidazole-4-carboxamide <=> N-(5'-Phospho-D-1'-ribulosylformimino)-5-amino-1-(5''-phospho-D-ribosyl)-4-imidazolecarboxamide (R04640, EC 5.3.1.16). Catalysed by phosphoribosylformimino-5-aminoimidazole carboxamide ribotide isomerase: AYR47_08785.
Step 5: N-(5'-Phospho-D-1'-ribulosylformimino)-5-amino-1-(5''-phospho-D-ribosyl)-4-imidazolecarboxamide => D-erythro-1-(Imidazol-4-yl)glycerol 3-phosphate. N-(5'-Phospho-D-1'-ribulosylformimino)-5-amino-1-(5''-phospho-D-ribosyl)-4-imidazolecarboxamide + L-Glutamine <=> D-erythro-1-(Imidazol-4-yl)glycerol 3-phosphate + 1-(5'-Phosphoribosyl)-5-amino-4-imidazolecarboxamide + L-Glutamate (R04558, EC 4.3.2.10). Catalysed by imidazole glycerol-phosphate synthase subunit HisF: AYR47_08790; imidazole glycerol-phosphate synthase subunit HisH: hisH (AYR47_08775).
Step 6: D-erythro-1-(Imidazol-4-yl)glycerol 3-phosphate => 3-(Imidazol-4-yl)-2-oxopropyl phosphate. D-erythro-1-(Imidazol-4-yl)glycerol 3-phosphate <=> 3-(Imidazol-4-yl)-2-oxopropyl phosphate + H2O (R03457, EC 4.2.1.19). Catalysed by imidazoleglycerol-phosphate dehydratase: AYR47_08770.
Step 7: 3-(Imidazol-4-yl)-2-oxopropyl phosphate <=> L-Histidinol phosphate. L-Histidinol phosphate + 2-Oxoglutarate <=> 3-(Imidazol-4-yl)-2-oxopropyl phosphate + L-Glutamate (R03243, EC 2.6.1.9). Catalysed by histidinol-phosphate aminotransferase: AYR47_01530, AYR47_11795, AYR47_15380.
Step 8: L-Histidinol phosphate => L-Histidinol. Reaction R03013. No gene is listed for this step.
Step 9: L-Histidinol => L-Histidinal. L-Histidinol + NAD+ <=> L-Histidinal + NADH + H+ (R03012, EC 1.1.1.23). Catalysed by histidinol dehydrogenase: AYR47_11790.
Step 10: L-Histidinal => L-Histidine. L-Histidinal + H2O + NAD+ <=> L-Histidine + NADH + H+ (R01163, EC 1.1.1.23). Catalysed by histidinol dehydrogenase: AYR47_11790.

Histidine degradation, histidine => N-formiminoglutamate => glutamate (module M00045, complete in this genome):
Step 1: L-Histidine => Urocanate. L-Histidine <=> Urocanate + Ammonia (R01168, EC 4.3.1.3). Catalysed by histidine ammonia-lyase: AYR47_08965, AYR47_08970, AYR47_09345, AYR47_30950.
Step 2: Urocanate => 4-Imidazolone-5-propanoate. 4-Imidazolone-5-propanoate <=> Urocanate + H2O (R02914, EC 4.2.1.49). Catalysed by urocanate hydratase: AYR47_08940.
Step 3: 4-Imidazolone-5-propanoate => N-Formimino-L-glutamate. 4-Imidazolone-5-propanoate + H2O <=> N-Formimino-L-glutamate (R02288, EC 3.5.2.7). Catalysed by imidazolonepropionase: AYR47_08980.
Step 4: N-Formimino-L-glutamate => N-Formyl-L-glutamate. N-Formimino-L-glutamate + H2O <=> N-Formyl-L-glutamate + Ammonia (R02286, EC 3.5.3.13). Catalysed by formimidoylglutamate deiminase: AYR47_08920.
Step 5: N-Formyl-L-glutamate => L-Glutamate. N-Formyl-L-glutamate + H2O <=> Formate + L-Glutamate (R00525, EC 3.5.1.68). Catalysed by N-formylglutamate deformylase: AYR47_08985.

Further reactions:
N-Methylhistamine => Methylimidazole acetaldehyde. N-Methylhistamine + H2O + Oxygen <=> Methylimidazole acetaldehyde + Ammonia + Hydrogen peroxide (R04674, EC 1.4.3.4). Catalysed by monoamine oxidase: AYR47_27090.

Modules complete in this genome:
Histidine biosynthesis, PRPP => histidine (M00026)
Histidine degradation, histidine => N-formiminoglutamate => glutamate (M00045)
